A KEGG organism pathway
Organism: Fulvitalea axinellae (Prokaryotes > Bacteria > Bacteroidota > Fulvitalea)
Projected from a reference pathway through KEGG orthologs, so not all of it need apply to this organism.

## Reaction sequence 1 (genes listed for only part of it)
(1) D-Glyceraldehyde 3-phosphate + Pyruvate <=> 1-Deoxy-D-xylulose 5-phosphate. Pyruvate + D-Glyceraldehyde 3-phosphate <=> 1-Deoxy-D-xylulose 5-phosphate + CO2 (R05636, EC 2.2.1.7). Catalysed by 1-deoxy-D-xylulose-5-phosphate synthase: dxs (FUAX_11690).
(2) 1-Deoxy-D-xylulose 5-phosphate => 2-C-Methyl-D-erythritol 4-phosphate. 2-C-Methyl-D-erythritol 4-phosphate + NADP+ <=> 1-Deoxy-D-xylulose 5-phosphate + NADPH + H+ (R05688, EC 1.1.1.267). Catalysed by 1-deoxy-D-xylulose-5-phosphate reductoisomerase: dxr (FUAX_14240).
(3) 2-C-Methyl-D-erythritol 4-phosphate => 4-(Cytidine 5'-diphospho)-2-C-methyl-D-erythritol. 2-C-Methyl-D-erythritol 4-phosphate + CTP <=> 4-(Cytidine 5'-diphospho)-2-C-methyl-D-erythritol + Diphosphate (R05633, EC 2.7.7.60). Catalysed by 2-C-methyl-D-erythritol 4-phosphate cytidylyltransferase: ispD (FUAX_31860).
(4) 4-(Cytidine 5'-diphospho)-2-C-methyl-D-erythritol => 2-Phospho-4-(cytidine 5'-diphospho)-2-C-methyl-D-erythritol. 4-(Cytidine 5'-diphospho)-2-C-methyl-D-erythritol + ATP <=> 2-Phospho-4-(cytidine 5'-diphospho)-2-C-methyl-D-erythritol + ADP (R05634, EC 2.7.1.148). Catalysed by 4-diphosphocytidyl-2-C-methyl-D-erythritol kinase: ispE (FUAX_34030).
(5) 2-Phospho-4-(cytidine 5'-diphospho)-2-C-methyl-D-erythritol => 2-C-Methyl-D-erythritol 2,4-cyclodiphosphate. 2-Phospho-4-(cytidine 5'-diphospho)-2-C-methyl-D-erythritol <=> 2-C-Methyl-D-erythritol 2,4-cyclodiphosphate + CMP (R05637, EC 4.6.1.12). Catalysed by 2-C-methyl-D-erythritol 2,4-cyclodiphosphate synthase: ispF (FUAX_37070).
(6) 2-C-Methyl-D-erythritol 2,4-cyclodiphosphate => 1-Hydroxy-2-methyl-2-butenyl 4-diphosphate. 2-C-Methyl-D-erythritol 2,4-cyclodiphosphate + 2 Reduced ferredoxin <=> 1-Hydroxy-2-methyl-2-butenyl 4-diphosphate + H2O + 2 Oxidized ferredoxin (R08689, EC 1.17.7.1). Catalysed by (E)-4-hydroxy-3-methylbut-2-enyl-diphosphate synthase: ispG (FUAX_28550). Alternatively: 1-Hydroxy-2-methyl-2-butenyl 4-diphosphate + H2O + Oxidized flavodoxin <=> 2-C-Methyl-D-erythritol 2,4-cyclodiphosphate + Reduced flavodoxin (R10859, EC 1.17.7.3). Catalysed by (E)-4-hydroxy-3-methylbut-2-enyl-diphosphate synthase: ispG.
(7) 1-Hydroxy-2-methyl-2-butenyl 4-diphosphate => Isopentenyl diphosphate. 1-Hydroxy-2-methyl-2-butenyl 4-diphosphate + 2 Reduced ferredoxin + 2 H+ <=> Isopentenyl diphosphate + 2 Oxidized ferredoxin + H2O (R05884, EC 1.17.7.4). Catalysed by 4-hydroxy-3-methylbut-2-en-1-yl diphosphate reductase: ispH_1 (FUAX_08050), ispH_2 (FUAX_11030).
(8) Isopentenyl diphosphate <=> Dimethylallyl diphosphate. Reaction R01123. No gene is listed for this step.

## Reaction sequence 2
(1) Dimethylallyl diphosphate + Isopentenyl diphosphate => Geranyl diphosphate. Dimethylallyl diphosphate + Isopentenyl diphosphate <=> Diphosphate + Geranyl diphosphate (R01658, EC 2.5.1.1). Catalysed by geranylgeranyl diphosphate synthase, type II: FUAX_09140.
(2) Geranyl diphosphate + Isopentenyl diphosphate => trans,trans-Farnesyl diphosphate. Geranyl diphosphate + Isopentenyl diphosphate <=> Diphosphate + trans,trans-Farnesyl diphosphate (R02003, EC 2.5.1.10). Catalysed by geranylgeranyl diphosphate synthase, type II: FUAX_09140.
(3) trans,trans-Farnesyl diphosphate + Isopentenyl diphosphate => Geranylgeranyl diphosphate. trans,trans-Farnesyl diphosphate + Isopentenyl diphosphate <=> Diphosphate + Geranylgeranyl diphosphate (R02061, EC 2.5.1.29). Catalysed by geranylgeranyl diphosphate synthase, type II: FUAX_09140.

## Further reactions
  Acetyl-CoA <=> Acetoacetyl-CoA. 2 Acetyl-CoA <=> CoA + Acetoacetyl-CoA (R00238, EC 2.3.1.9). Catalysed by acetyl-CoA C-acetyltransferase: FUAX_13690.
  1-Hydroxy-2-methyl-2-butenyl 4-diphosphate => Dimethylallyl diphosphate. Dimethylallyl diphosphate + 2 Oxidized ferredoxin + H2O <=> 1-Hydroxy-2-methyl-2-butenyl 4-diphosphate + 2 Reduced ferredoxin + 2 H+ (R08210, EC 1.17.7.4). Catalysed by 4-hydroxy-3-methylbut-2-en-1-yl diphosphate reductase: ispH_1, ispH_2.
  trans,trans-Farnesyl diphosphate => di-trans,poly-cis-Undecaprenyl diphosphate. trans,trans-Farnesyl diphosphate + 8 Isopentenyl diphosphate <=> di-trans,poly-cis-Undecaprenyl diphosphate + 8 Diphosphate (R06447, EC 2.5.1.31). Catalysed by undecaprenyl diphosphate synthase: uppS (FUAX_35410).
  trans,trans-Farnesyl diphosphate => all-trans-Octaprenyl diphosphate. trans,trans-Farnesyl diphosphate + 5 Isopentenyl diphosphate <=> all-trans-Octaprenyl diphosphate + 5 Diphosphate (R09248, EC 2.5.1.90). Catalysed by octaprenyl-diphosphate synthase: FUAX_14760.
  S-Farnesyl protein => Protein C-terminal S-farnesyl-L-cysteine. S-Farnesyl protein + H2O <=> Protein C-terminal S-farnesyl-L-cysteine + Peptide (R09845, EC 3.4.24.84). Catalysed by STE24 endopeptidase: FUAX_16110.

This pathway is Terpenoid backbone biosynthesis - Fulvitalea axinellae.
KEGG pathway fax00900
Class: Metabolism > Metabolism of terpenoids and polyketides

Terpenoids, also known as isoprenoids, are a large class of natural products consisting of isoprene (C5) units. There are two biosynthetic pathways, the mevalonate pathway and the non-mevalonate pathway or the MEP/DOXP pathway, for the terpenoid building blocks: isopentenyl diphosphate (IPP) and dimethylallyl diphosphate (DMAPP). The action of prenyltransferases then generates higher-order building blocks: geranyl diphosphate (GPP), farsenyl diphosphate (FPP), and geranylgeranyl diphosphate (GGPP), which are the precursors of monoterpenoids (C10), sesquiterpenoids (C15), and diterpenoids (C20), respectively. Condensation of these building blocks gives rise to the precursors of sterols (C30) and carotenoids (C40). The MEP/DOXP pathway is absent in higher animals and fungi, but in green plants the MEP/DOXP and mevalonate pathways co-exist in separate cellular compartments. The MEP/DOXP pathway, operating in the plastids, is responsible for the formation of essential oil monoterpenes and linalyl acetate, some sesquiterpenes, diterpenes, and carotenoids and phytol. The mevalonate pathway, operating in the cytosol, gives rise to triterpenes, sterols, and most sesquiterpenes.
